A KEGG organism pathway
Organism: Clostridium kluyveri DSM 555 (Prokaryotes > Bacteria > Clostridia > Clostridium)
The steps and any description are KEGG's general ones. This genome's genes are matched to them by orthology.

## Reaction sequence 1
1. Acetyl-CoA <=> Acetyl phosphate. Acetyl-CoA + Orthophosphate <=> CoA + Acetyl phosphate (R00230, EC 2.3.1.8). Catalysed by phosphate acetyltransferase: pta (CKL_1390); putative phosphotransacetylase: CKL_0846.
2. Acetyl phosphate <=> Acetate. ATP + Acetate <=> ADP + Acetyl phosphate (R00315, EC 2.7.2.1). Catalysed by acetate kinase: ackA (CKL_1391).

## Further reactions
- L-Alanine <=> Pyruvate. L-Alanine + NAD+ + H2O <=> Pyruvate + Ammonia + NADH + H+ (R00396, EC 1.4.1.1). Catalysed by alanine dehydrogenase: ald (CKL_0660).

The pathway described above: Taurine and hypotaurine metabolism - Clostridium kluyveri DSM 555
KEGG pathway ckl00430
Class: Metabolism > Metabolism of other amino acids

## Modules complete in this genome
- Phosphate acetyltransferase-acetate kinase pathway, acetyl-CoA => acetate (M00579)
